Organism: Aurantibacter aestuarii. Proteins placed by automatic annotation (unreviewed entries).

Sub-pathway: L-histidine from 5-phospho-alpha-D-ribose 1-diphosphate
Step 1 of 9: ATP phosphoribosyltransferase (EC 2.4.2.17). Genes: hisG (C7H52_07975, A0A2T1N8N6)
  1-(5-phospho-beta-D-ribosyl)-ATP + diphosphate = 5-phospho-alpha-D-ribose 1-diphosphate + ATP [RHEA:18473]
Step 3 of 9: phosphoribosyl-AMP cyclohydrolase (EC 3.5.4.19); phosphoribosyl-ATP diphosphatase (EC 3.6.1.31). Genes: hisI (C7H52_07935, A0A2T1N8M9)
  1-(5-phospho-beta-D-ribosyl)-5'-AMP + H2O = 1-(5-phospho-beta-D-ribosyl)-5-[(5-phospho-beta-D-ribosylamino)methylideneamino]imidazole-4-carboxamide [RHEA:20049]
  1-(5-phospho-beta-D-ribosyl)-ATP + H2O = 1-(5-phospho-beta-D-ribosyl)-5'-AMP + diphosphate + H(+) [RHEA:22828]
Step 4 of 9: 1-(5-phosphoribosyl)-5-[(5-phosphoribosylamino)methylideneamino]imidazole-4-carboxamide isomerase (EC 5.3.1.16). Genes: hisA (C7H52_07945, A0A2T1NA70)
  1-(5-phospho-beta-D-ribosyl)-5-[(5-phospho-beta-D-ribosylamino)methylideneamino]imidazole-4-carboxamide = 5-[(5-phospho-1-deoxy-D-ribulos-1-ylimino)methylamino]-1-(5-phospho-beta-D-ribosyl)imidazole-4-carboxamide [RHEA:15469]
Step 5 of 9: imidazole glycerol-phosphate synthase (EC 4.3.2.10). Genes: hisF (C7H52_07940, A0A2T1N8N5), C7H52_03030 (A0A2T1NCU2)
  5-[(5-phospho-1-deoxy-D-ribulos-1-ylimino)methylamino]-1-(5-phospho-beta-D-ribosyl)imidazole-4-carboxamide + L-glutamine = D-erythro-1-(imidazol-4-yl)glycerol 3-phosphate + 5-amino-1-(5-phospho-beta-D-ribosyl)imidazole-4-carboxamide + L-glutamate + H(+) [RHEA:24793]
Step 5 of 9: imidazole glycerol-phosphate synthase (EC 4.3.2.10); glutaminase (EC 3.5.1.2). Genes: hisH (C7H52_07955, A0A2T1N8N1), hisH (C7H52_03035, A0A2T1NCV4)
  5-[(5-phospho-1-deoxy-D-ribulos-1-ylimino)methylamino]-1-(5-phospho-beta-D-ribosyl)imidazole-4-carboxamide + L-glutamine = D-erythro-1-(imidazol-4-yl)glycerol 3-phosphate + 5-amino-1-(5-phospho-beta-D-ribosyl)imidazole-4-carboxamide + L-glutamate + H(+) [RHEA:24793]
  L-glutamine + H2O = L-glutamate + NH4(+) [RHEA:15889]
Step 6 of 9: imidazoleglycerol-phosphate dehydratase (EC 4.2.1.19); histidinol-phosphatase (EC 3.1.3.15). Genes: hisB (C7H52_07960, A0A2T1N8N8)
  D-erythro-1-(imidazol-4-yl)glycerol 3-phosphate = 3-(imidazol-4-yl)-2-oxopropyl phosphate + H2O [RHEA:11040]
  L-histidinol phosphate + H2O = L-histidinol + phosphate [RHEA:14465]
Step 7 of 9: histidinol-phosphate transaminase (EC 2.6.1.9). Genes: hisC (C7H52_07965, A0A2T1N8S3)
  L-histidinol phosphate + 2-oxoglutarate = 3-(imidazol-4-yl)-2-oxopropyl phosphate + L-glutamate [RHEA:23744]
Step 9 of 9: histidinol dehydrogenase (EC 1.1.1.23). Genes: hisD (C7H52_07970, A0A2T1N8S7)
  L-histidinol + 2 NAD(+) + H2O = L-histidine + 2 NADH + 3 H(+) [RHEA:20641]

Pathway: L-histidine biosynthesis (amino-acid biosynthesis) in Aurantibacter aestuarii.
